Organism: Selaginella moellendorffii
Source: MapMan bin assignment (PLAZA 5.0)

Genes assigned to this bin (7):
SMO169G0011, SMO169G0066, SMO203G0073, SMO231G0004, SMO236G0053, SMO347G0141, SMO347G0524

MapMan bin: Enzyme classification > EC_1 oxidoreductases > EC_1.2 oxidoreductase acting on aldehyde or oxo group of donor
Identifier: 50.1.2
Parent bin: Enzyme classification > EC_1 oxidoreductases
